Organism: Dokdonella immobilis. Proteins placed by automatic annotation (unreviewed entries).

Sub-pathway: (S)-dihydroorotate from bicarbonate
Step 1 of 3: carbamoyl-phosphate synthase (glutamine-hydrolyzing) (EC 6.3.5.5); glutaminase (EC 3.5.1.2). Genes: carA (SAMN05216289_11169, A0A1I4XR51)
  hydrogencarbonate + L-glutamine + 2 ATP + H2O = carbamoyl phosphate + L-glutamate + 2 ADP + phosphate + 2 H(+) [RHEA:18633]
  L-glutamine + H2O = L-glutamate + NH4(+) [RHEA:15889]
Step 1 of 3: carbamoyl-phosphate synthase (glutamine-hydrolyzing) (EC 6.3.5.5); carbamoyl-phosphate synthase (ammonia) (EC 6.3.4.16). Genes: carB (SAMN05216289_11167, A0A1I4XSN8)
  hydrogencarbonate + L-glutamine + 2 ATP + H2O = carbamoyl phosphate + L-glutamate + 2 ADP + phosphate + 2 H(+) [RHEA:18633]
  hydrogencarbonate + NH4(+) + 2 ATP = carbamoyl phosphate + 2 ADP + phosphate + 2 H(+) [RHEA:18029]
Step 2 of 3: aspartate carbamoyltransferase (EC 2.1.3.2). Genes: pyrB (SAMN05216289_106134, A0A1I4WXM1)
  carbamoyl phosphate + L-aspartate = N-carbamoyl-L-aspartate + phosphate + H(+) [RHEA:20013]
Step 3 of 3: dihydroorotase (EC 3.5.2.3). Genes: pyrC (SAMN05216289_11810, A0A1I4YK03)
  (S)-dihydroorotate + H2O = N-carbamoyl-L-aspartate + H(+) [RHEA:24296]

Sub-pathway: orotate from (S)-dihydroorotate (quinone route)
Step 1 of 1: dihydroorotate dehydrogenase (quinone) (EC 1.3.5.2). Genes: pyrD (SAMN05216289_11332, A0A1I4XY09)
  (S)-dihydroorotate + a quinone = orotate + a quinol [RHEA:30187]

Sub-pathway: UMP from orotate
Step 1 of 2: orotate phosphoribosyltransferase (EC 2.4.2.10). Genes: pyrE (SAMN05216289_14022, A0A1I5AN90)
  orotidine 5'-phosphate + diphosphate = orotate + 5-phospho-alpha-D-ribose 1-diphosphate [RHEA:10380]
Step 2 of 2: orotidine-5'-phosphate decarboxylase (EC 4.1.1.23). Genes: pyrF (SAMN05216289_10692, A0A1I4WWF3)
  orotidine 5'-phosphate + H(+) = UMP + CO2 [RHEA:11596]

Pathway: UMP biosynthesis via de novo pathway (pyrimidine metabolism) in Dokdonella immobilis.
